Carbapenem biosynthesis - Verrucomicrobia bacterium S94
KEGG pathway vbs00332
Organism: Verrucomicrobia bacterium S94 (Prokaryotes > Bacteria > Verrucomicrobiota > unclassified Verrucomicrobia)
Projected from a reference pathway through KEGG orthologs, so not all of it need apply to this organism.
Class: Metabolism > Biosynthesis of other secondary metabolites

[Reactions]
* L-Glutamate => L-Glutamyl 5-phosphate. ATP + L-Glutamate <=> ADP + L-Glutamyl 5-phosphate (R00239, EC 2.7.2.11). Catalysed by glutamate 5-kinase: proB (EGM51_15995).
* L-Glutamyl 5-phosphate => L-Glutamate 5-semialdehyde. L-Glutamate 5-semialdehyde + Orthophosphate + NADP+ <=> L-Glutamyl 5-phosphate + NADPH + H+ (R03313, EC 1.2.1.41). Catalysed by glutamate-5-semialdehyde dehydrogenase: EGM51_15990.
